Organism: Ochrobactrum soli. Proteins placed by automatic annotation (unreviewed entries).

Sub-pathway: L-cysteine from L-serine
Step 1 of 2: serine O-acetyltransferase (EC 2.3.1.30). Genes: cysE (HKX02_14320, A0A849KM44)
  L-serine + acetyl-CoA = O-acetyl-L-serine + CoA [RHEA:24560]

Pathway: L-cysteine biosynthesis (amino-acid biosynthesis) in Ochrobactrum soli.
